Inorganic Ion Transport and Metabolism in Milkweed yellows phytoplasma str MW1
Subsystem of EMBL GEMs Milkweed yellows phytoplasma str MW1, a genome-scale metabolic model of Milkweed yellows phytoplasma str MW1. It holds 8 reactions and 3 genes.
The model file names no subsystems; reactions are grouped by the subsystem or pathway that their identifiers have in BiGG, VMH, KEGG or MetaCyc, so a group may be only a fragment of its pathway.

1. Cadmium (+2) transport in via permease (no H+) (CD2tpp)
   Cadmium [periplasm] => Cadmium [cytosol]

2. Iron (II) transport via ABC system (periplasm) (FE2abcpp)
   ATP [cytosol] + H2O [cytosol] + Fe2+ [periplasm] => ADP [cytosol] + Fe2+ [cytosol] + H+ [cytosol] + Phosphate [cytosol]
   Genes: WP_017192105.1

3. Hydrogen sulfide oxidation (H2SO)
   Hydrogen sulfide + 2 O2 => 2 H+ + Sulfate  (cytosol)

4. Magnesium (Mg+2) ABC transporter (ubtake, periplasm) (MG2uabcpp), EC 3.6.3.2
   ATP [cytosol] + H2O [cytosol] + Magnesium [periplasm] => ADP [cytosol] + H+ [cytosol] + Magnesium [cytosol] + Phosphate [cytosol]
   Genes: WP_017192254.1 or WP_026072032.1

5. Ammonia reversible transport (periplasm) (NH4tpp)
   Ammonium [periplasm] <=> Ammonium [cytosol]
   Genes: none (spontaneous)

6. O2 transport via diffusion (periplasm) (O2tpp)
   O2 [periplasm] <=> O2 [cytosol]
   Genes: none (spontaneous)

7. Nickle (Ni+2) ABC transporter (periplasm) (NI2abcpp), EC 3.6.3.24
   ATP [cytosol] + H2O [cytosol] + Nickel [cytosol] => ADP [cytosol] + H+ [cytosol] + Phosphate [cytosol] + Nickel [periplasm]

8. Nickel transport via ABC system (uptake, periplasm) (NI2uabcpp), EC 3.6.3.24
   ATP [cytosol] + H2O [cytosol] + Nickel [periplasm] => ADP [cytosol] + H+ [cytosol] + Nickel [cytosol] + Phosphate [cytosol]
   Genes: WP_026072032.1